A KEGG organism pathway
Organism: Vibrio ruber (Prokaryotes > Bacteria > other Gammaproteobacteria > Vibrio)
The steps and any description are KEGG's general ones. This genome's genes are matched to them by orthology.

[Reaction sequence 1]
1) Nitrate => Nitrite. Nitrite + Acceptor + H2O <=> Nitrate + Reduced acceptor (R00798, EC 1.7.99.-). Catalysed by nitrate reductase / nitrite oxidoreductase, alpha subunit: RND59_00270; nitrate reductase / nitrite oxidoreductase, beta subunit: narH (RND59_00265); nitrate reductase gamma subunit: narI (RND59_00255). Alternatively: Nitrate + Hydroquinone <=> Nitrite + Quinone + H2O (R09497, EC 1.7.5.1). Catalysed by nitrate reductase / nitrite oxidoreductase, alpha subunit: RND59_00270; nitrate reductase / nitrite oxidoreductase, beta subunit: narH; nitrate reductase gamma subunit: narI.
2) Nitrite => Ammonia. Ammonia + 3 NAD+ + 2 H2O <=> Nitrite + 3 NADH + 3 H+ (R00787, EC 1.7.1.15). Catalysed by nitrite reductase (NADH) large subunit: nirB (RND59_00285); nitrite reductase (NADH) small subunit: nirD (RND59_00280).

[Further reactions]
- Ammonia => L-Glutamine. ATP + L-Glutamate + Ammonia <=> ADP + Orthophosphate + L-Glutamine (R00253, EC 6.3.1.2). Catalysed by glutamine synthetase: glnA (RND59_07270).
- L-Glutamate <=> Ammonia. L-Glutamate + NAD+ + H2O <=> 2-Oxoglutarate + Ammonia + NADH + H+ (R00243, EC 1.4.1.2). Catalysed by glutamate dehydrogenase: RND59_13850.
- L-Glutamate <=> Ammonia. L-Glutamate + NADP+ + H2O <=> 2-Oxoglutarate + Ammonia + NADPH + H+ (R00248, EC 1.4.1.13). Catalysed by glutamate synthase (NADPH) large chain: gltB (RND59_09750), gltB (RND59_09760); glutamate synthase (NADPH) small chain: RND59_09745, RND59_09755.
- L-Glutamine => L-Glutamate. 2 L-Glutamate + NADP+ <=> L-Glutamine + 2-Oxoglutarate + NADPH + H+ (R00114, EC 1.4.1.13). Catalysed by glutamate synthase (NADPH) large chain: gltB; glutamate synthase (NADPH) small chain: RND59_09745, RND59_09755.
- CO2 => HCO3-. HCO3- + H+ <=> CO2 + H2O (R10092, EC 4.2.1.1). Catalysed by carbonic anhydrase: can (RND59_03350); carbonic anhydrase: RND59_17445.
- Hydroxylamine => Ammonia. Ammonia + NAD+ + H2O <=> Hydroxylamine + NADH + H+ (R00143, EC 1.7.99.1). Catalysed by hydroxylamine reductase: hcp (RND59_18645).
- 2-Nitropropane => Nitrite. Ethylnitronate + Oxygen + Reduced FMN <=> Acetaldehyde + Nitrite + FMN + H2O (R00025, EC 1.13.12.16). Catalysed by nitronate monooxygenase: RND59_16195.

[Other genes on the map]
- RND59_00275: NarK family nitrate/nitrite MFS transporter [K02575]

This pathway is Nitrogen metabolism - Vibrio ruber.
KEGG pathway vru00910
Class: Metabolism > Energy metabolism

[Modules complete in this genome]
- Dissimilatory nitrate reduction, nitrate => ammonia (M00530)
